Organism: Miscanthus sinensis
Source: MapMan bin assignment (PLAZA 5.0)

Genes assigned to this bin (2):
- Misin09G060800
- Misin10G054600

MapMan bin: DNA damage response > DNA damage sensing and signalling > DNA damage checkpoint activation > checkpoint activation factor (MEI1)
Identifier: 14.1.3.4
Parent bin: DNA damage response > DNA damage sensing and signalling > DNA damage checkpoint activation
